Multi-process regulation > circadian clock system
Lotus japonicus, MapMan bin assignment (MapMan store resource 543)

Identifier: 27.1
Parent bin: Multi-process regulation
Child terms with annotated genes: Multi-process regulation > circadian clock system > core oscillator protein (LHY/CCA1) (1); Multi-process regulation > circadian clock system > night-time repressor (COR27) (4); Multi-process regulation > circadian clock system > transcriptional coregulator (CSU4) of CCA1 activity (1); Multi-process regulation > circadian clock system > evening oscillator protein (TOC1) (1); Multi-process regulation > circadian clock system > time-of-day-dependent expressed repressor (PRR) (5); Multi-process regulation > circadian clock system > morning element regulation (4); Multi-process regulation > circadian clock system > evening element regulation (13); Multi-process regulation > circadian clock system > regulatory protein (TIC) (3); Multi-process regulation > circadian clock system > regulatory protein (FIO1) (1); Multi-process regulation > circadian clock system > regulatory protein (XCT) of light-dependent circadian clock (2)

Multi-process regulation > circadian clock system > core oscillator protein (LHY/CCA1) (1):
lotjagi3g1v0404800

Multi-process regulation > circadian clock system > night-time repressor (COR27) (4):
lotjagi2g1v0145900, lotjagi4g1v0074600, lotjagi5g1v0027900, lotjagi5g1v0302800_lc

Multi-process regulation > circadian clock system > transcriptional coregulator (CSU4) of CCA1 activity (1):
- lotjagi5g1v0365800

Multi-process regulation > circadian clock system > evening oscillator protein (TOC1) (1):
lotjagi4g1v0251000

Multi-process regulation > circadian clock system > time-of-day-dependent expressed repressor (PRR) (5):
lotjagi1g1v0297400 lotjagi1g1v0796900 lotjagi5g1v0072700 lotjagi3g1v0404000_lc lotjagi2g1v0365500

Multi-process regulation > circadian clock system > morning element regulation (4):
- lotjagi1g1v0637200
- lotjagi5g1v0186700
- lotjagi1g1v0627400
- lotjagi2g1v0451800

Multi-process regulation > circadian clock system > evening element regulation (13):
lotjagi5g1v0296400, lotjagi3g1v0415900, lotjagi4g1v0327000, lotjagi2g1v0124500, lotjagi3g1v0429200, lotjagi3g1v0112500, lotjagi3g1v0490000, lotjagi6g1v0353300, lotjagi5g1v0073100, lotjagi4g1v0034000, lotjagi6g1v0226400, lotjagi1g1v0365400, lotjagi3g1v0386900

Multi-process regulation > circadian clock system > regulatory protein (TIC) (3):
lotjagi1g1v0718500, lotjagi5g1v0167600, lotjagi5g1v0315000

Multi-process regulation > circadian clock system > regulatory protein (FIO1) (1):
lotjagi4g1v0020500

Multi-process regulation > circadian clock system > regulatory protein (XCT) of light-dependent circadian clock (2):
lotjagi4g1v0456300, lotjagi1g1v0041000
